A KEGG organism pathway
Organism: Theropithecus gelada (gelada) (Eukaryotes > Animals > Mammals > Primates)
The steps and any description are KEGG's general ones. This genome's genes are matched to them by orthology.

## Reaction sequence 1
1) Uracil <=> 5,6-Dihydrouracil. 5,6-Dihydrouracil + NADP+ <=> Uracil + NADPH + H+ (R00978, EC 1.3.1.2). Catalysed by dihydropyrimidine dehydrogenase (NADP+): DPYD (112636894).
2) 5,6-Dihydrouracil <=> 3-Ureidopropionate. 5,6-Dihydrouracil + H2O <=> 3-Ureidopropionate (R02269, EC 3.5.2.2). Catalysed by dihydropyrimidinase: DPYS (112630237).
3) 3-Ureidopropionate <=> beta-Alanine. 3-Ureidopropionate + H2O <=> beta-Alanine + CO2 + Ammonia (R00905, EC 3.5.1.6). Catalysed by beta-ureidopropionase: UPB1 (112633740).
4) New starting compound: Thymine => (R)-5,6-Dihydrothymine. (R)-5,6-Dihydrothymine + NADP+ <=> Thymine + NADPH + H+ (R01415, EC 1.3.1.2). Catalysed by dihydropyrimidine dehydrogenase (NADP+): DPYD.
5) (R)-5,6-Dihydrothymine => (R)-3-Ureidoisobutyrate. (R)-5,6-Dihydrothymine + H2O <=> (R)-3-Ureidoisobutyrate (R03055, EC 3.5.2.2). Catalysed by dihydropyrimidinase: DPYS.
6) (R)-3-Ureidoisobutyrate => (R)-3-Amino-2-methylpropanoate. (R)-3-Ureidoisobutyrate + H2O <=> (R)-3-Amino-2-methylpropanoate + CO2 + Ammonia (R04666, EC 3.5.1.6). Catalysed by beta-ureidopropionase: UPB1.

## Reaction sequence 2 (genes listed for only part of it)
1) Propanoyl-CoA <=> Propenoyl-CoA. Electron-transferring flavoprotein + Propanoyl-CoA <=> Reduced electron-transferring flavoprotein + Propenoyl-CoA (R04432, EC 1.3.8.1). Catalysed by butyryl-CoA dehydrogenase: ACADS (112635486). Alternatively: Propanoyl-CoA + Oxygen <=> Propenoyl-CoA + Hydrogen peroxide (R12356, EC 1.3.3.6). Catalysed by acyl-CoA oxidase: ACOX1 (112609997), ACOX3 (112624878).
2) Propenoyl-CoA <=> 3-Hydroxypropionyl-CoA. 3-Hydroxypropionyl-CoA <=> Propenoyl-CoA + H2O (R03045, EC 4.2.1.17). Catalysed by enoyl-CoA hydratase: ECHS1 (112631260); enoyl-CoA hydratase / 3-hydroxyacyl-CoA dehydrogenase / 3,2-trans-enoyl-CoA isomerase: EHHADH (112619647); enoyl-CoA hydratase / long-chain 3-hydroxyacyl-CoA dehydrogenase: HADHA (112637000).
3) 3-Hydroxypropionyl-CoA <=> 3-Hydroxypropanoate. 3-Hydroxypropanoate + CoA <=> 3-Hydroxypropionyl-CoA + H2O (R03158, EC 3.1.2.4). Catalysed by 3-hydroxyisobutyryl-CoA hydrolase: HIBCH (112635808).
4) 3-Hydroxypropanoate <=> 3-Oxopropanoate. Reaction R01608. No gene is listed for this step.
5) 3-Oxopropanoate => Acetyl-CoA. 3-Oxopropanoate + CoA + NAD+ <=> Acetyl-CoA + CO2 + NADH + H+ (R00705, EC 1.2.1.18, 1.2.1.27). Catalysed by malonate-semialdehyde dehydrogenase (acetylating) / methylmalonate-semialdehyde dehydrogenase: ALDH6A1 (112628793). Alternatively: 3-Oxopropanoate + CoA + NADP+ <=> Acetyl-CoA + CO2 + NADPH + H+ (R00706, EC 1.2.1.18). Catalysed by malonate-semialdehyde dehydrogenase (acetylating) / methylmalonate-semialdehyde dehydrogenase: ALDH6A1.

## Further reactions
  beta-Alanine <=> 3-Oxopropanoate. beta-Alanine + 2-Oxoglutarate <=> 3-Oxopropanoate + L-Glutamate (R00908, EC 2.6.1.19). Catalysed by 4-aminobutyrate aminotransferase / (S)-3-amino-2-methylpropionate transaminase: ABAT (112613761).
  beta-Alanine <=> beta-Alanyl-L-lysine. ATP + L-Lysine + beta-Alanine <=> ADP + Orthophosphate + beta-Alanyl-L-lysine (R00910, EC 6.3.2.11). Catalysed by carnosine synthase: CARNS1 (112606990).
  beta-Alanine => beta-Alanyl-L-arginine. ATP + L-Arginine + beta-Alanine <=> ADP + Orthophosphate + beta-Alanyl-L-arginine (R00912, EC 6.3.2.11). Catalysed by carnosine synthase: CARNS1.
  beta-Alanine => Carnosine. ATP + L-Histidine + beta-Alanine <=> ADP + Orthophosphate + Carnosine (R01164, EC 6.3.2.11). Catalysed by carnosine synthase: CARNS1.
  Carnosine => beta-Alanine + L-Histidine. Carnosine + H2O <=> beta-Alanine + L-Histidine (R01166, EC 3.4.13.18, 3.4.13.20). Catalysed by beta-Ala-His dipeptidase: CNDP1 (112611596); cytosolic nonspecific dipeptidase: CNDP2 (112611594).
  beta-Alanine => beta-Alanyl-N(pi)-methyl-L-histidine. ATP + N(pi)-Methyl-L-histidine + beta-Alanine <=> ADP + Orthophosphate + beta-Alanyl-N(pi)-methyl-L-histidine (R03286, EC 6.3.2.11). Catalysed by carnosine synthase: CARNS1.
  beta-Alanyl-N(pi)-methyl-L-histidine => beta-Alanine. beta-Alanyl-N(pi)-methyl-L-histidine + H2O <=> beta-Alanine + N(pi)-Methyl-L-histidine (R03288, EC 3.4.13.20). Catalysed by beta-Ala-His dipeptidase: CNDP1.
  L-Aspartate => beta-Alanine. L-Aspartate <=> beta-Alanine + CO2 (R00489, EC 4.1.1.11, 4.1.1.15). Catalysed by glutamate decarboxylase: GAD1 (112636168), GAD2 (112631453); sulfinoalanine decarboxylase / aspartate 1-decarboxylase: CSAD (112635001), GADL1 (112619422).
  Malonyl-CoA => Acetyl-CoA. Malonyl-CoA <=> Acetyl-CoA + CO2 (R00233, EC 4.1.1.9). Catalysed by malonyl-CoA decarboxylase: MLYCD (112614408).
  Spermine => Spermidine + 3-Aminopropanal. Spermine + Oxygen + H2O <=> Spermidine + 3-Aminopropanal + Hydrogen peroxide (R09076, EC 1.5.3.16). Catalysed by spermine oxidase: SMOX (112633500).
  3-Aminopropanal => beta-Alanine. 3-Aminopropanal + NAD+ + H2O <=> beta-Alanine + NADH + H+ (R00904, EC 1.2.1.3, 1.2.1.5). Catalysed by aldehyde dehydrogenase (NAD+): ALDH1B1 (112608057), ALDH3A2 (112609860), ALDH2 (112634095); aldehyde dehydrogenase (NAD(P)+): ALDH3B1 (112606703), ALDH3A1 (112609398), ALDH3B2 (112606143); aldehyde dehydrogenase family 9 member A1: ALDH9A1 (112608179); aldehyde dehydrogenase family 7 member A1: ALDH7A1 (112626208).
  4-Aminobutyraldehyde => 4-Aminobutanoate. 4-Aminobutyraldehyde + NAD+ + H2O <=> 4-Aminobutanoate + NADH + H+ (R02549, EC 1.2.1.3). Catalysed by aldehyde dehydrogenase (NAD+): ALDH1B1, ALDH3A2, ALDH2; aldehyde dehydrogenase family 9 member A1: ALDH9A1; aldehyde dehydrogenase family 7 member A1: ALDH7A1.
  1,3-Diaminopropane => 3-Aminopropanal. 1,3-Diaminopropane + Oxygen + H2O <=> 3-Aminopropanal + Ammonia + Hydrogen peroxide (R03139, EC 1.4.3.21). Catalysed by primary-amine oxidase: AOC2 (112609355), 112616946, AOC3 (112617605).

## Compounds on the reference map, across all species
Acetyl-CoA; L-Aspartate; Malonyl-CoA; beta-Alanine; Propanoyl-CoA; Uracil; L-Histidine; 3-Oxopropanoate; Spermidine; 4-Aminobutanoate; Malonate; Carnosine; 5,6-Dihydrouracil; 4-Aminobutyraldehyde; Spermine; Propynoate; Pantothenate; Propenoyl-CoA; 1,3-Diaminopropane; 3-Hydroxypropanoate; N-Acetyl-beta-alanine; beta-Alanyl-N(pi)-methyl-L-histidine; beta-Alanyl-CoA; 3-Ureidopropionate; D-4'-Phosphopantothenate; Quinolinate; beta-Alanyl-L-arginine; beta-Alanyl-L-lysine; 3-Aminopropanal; 3-Hydroxypropionyl-CoA; beta-Nitropropanoate; 3-Aminopropiononitrile

This pathway is beta-Alanine metabolism - Theropithecus gelada (gelada).
KEGG pathway tge00410
Class: Metabolism > Metabolism of other amino acids

## Modules complete in this genome
  Pyrimidine degradation, uracil => beta-alanine, thymine => 3-aminoisobutanoate (M00046)

## Related pathways
  Fatty acid biosynthesis; Pyrimidine metabolism; Alanine, aspartate and glutamate metabolism; Arginine and proline metabolism; Propanoate metabolism; Pantothenate and CoA biosynthesis
